# ABC transporters - Variovorax xiamenensis
KEGG pathway vaw02010
Organism: Variovorax xiamenensis (Prokaryotes > Bacteria > Betaproteobacteria > Variovorax)
The steps and any description are KEGG's general ones. This genome's genes are matched to them by orthology.
Only part of this genome's gene assignments is listed here.
Class: Environmental Information Processing > Membrane transport

## Interactions and regulation (reference wiring, genes placed by orthology)
* Key: -> activation, -| inhibition, => induced expression, =| repressed expression, --- binding, -+- dissociation, ..> indirect effect, -/- lost interaction, ... state change.
* Sulfate/Thiosulfate is linked to cysT (relation type not given)
* Orthophosphate is linked to the complex of pstA + pstC + pstS (relation type not given)
* Nitrate/Nitrite/Cyanate is linked to ntrB (relation type not given)
* L-Glutamine is linked to the complex of glnQ + glnP + glnH (relation type not given)
* Orthophosphoric monoester is linked to SFB74_25810 [phnD] (relation type not given)
* Taurine is linked to tauA (relation type not given)
* L-Amino acid is linked to SFB74_17340 [aapJ] (relation type not given)
* Lipopolysaccharide is linked to the complex of lptB + lptG + lptF (relation type not given)
* Betaine/Choline/L-Proline is linked to the complex of proW + proX (relation type not given)
* L-Valine/L-Leucine/L-Isoleucine is linked to the complex of SFB74_01040 [livF]/SFB74_07580 [livF] + SFB74_28545 [livG] + SFB74_00390 [livK] group (SFB74_00390 [livK], SFB74_00555 [livK], SFB74_02515 [livK], SFB74_04700 [livK], SFB74_07595 [livK], SFB74_09300 [livK], SFB74_09305 [livK], SFB74_09690 [livK], SFB74_12175 [livK], SFB74_15175 [livK], SFB74_28125 [livK]) (relation type not given)
* Urea is linked to the complex of urtE + urtD + urtC + urtB + urtA (relation type not given)
* Glutathione is linked to the complex of gsiD + gsiB (relation type not given)
* Adenosine/Inosine/Uridine is linked to SFB74_17495 [nupC]/SFB74_30195 [nupC] (relation type not given)
* D-Xylose is linked to xylF (relation type not given)
* AI-2/D-Ribose/D-Xylose is linked to SFB74_02600 [rbsB]/SFB74_08190 [rbsB] (relation type not given)
* Biotin is linked to SFB74_02755 [bioN] (relation type not given)
* sn-Glycerol 3-phosphate is linked to the complex of ugpC + ugpE + ugpA + ugpB (relation type not given)

## Genes
* SFB74_28545: branched-chain amino acid ABC transporter ATP-binding protein/permease [K01995]
* SFB74_01040: ABC transporter ATP-binding protein [K01996]
* SFB74_07580: ABC transporter ATP-binding protein [K01996]
* SFB74_00390: ABC transporter substrate-binding protein [K01999]
* SFB74_00555: ABC transporter substrate-binding protein [K01999]
* SFB74_02515: ABC transporter substrate-binding protein [K01999]
* SFB74_04700: ABC transporter substrate-binding protein [K01999]
* SFB74_07595: ABC transporter substrate-binding protein [K01999]
* SFB74_09300: ABC transporter substrate-binding protein [K01999]
* SFB74_09305: ABC transporter substrate-binding protein [K01999]
* SFB74_09690: ABC transporter substrate-binding protein [K01999]
* SFB74_12175: ABC transporter substrate-binding protein [K01999]
* SFB74_15175: branched-chain amino acid ABC transporter substrate-binding protein [K01999]
* SFB74_28125: ABC transporter substrate-binding protein [K01999]
* proW (SFB74_18260): glycine betaine/proline transport system permease protein [K02001]
* proX (SFB74_18265): glycine betaine/proline transport system substrate-binding protein [K02002]
* pstC (SFB74_14485): phosphate transport system permease protein [K02037]
* pstA (SFB74_14490): phosphate transport system permease protein [K02038]
* pstS (SFB74_14480): phosphate transport system substrate-binding protein [K02040]
* SFB74_25810: putative selenate ABC transporter substrate-binding protein [K02044]
* cysT (SFB74_15430): sulfate/thiosulfate transport system permease protein [K02046]
* macB (SFB74_15460): macrolide transport system ATP-binding/permease protein [K05685; EC 7.6.2.-]
* ugpB (SFB74_26235): sn-glycerol 3-phosphate transport system substrate-binding protein [K05813]
* ugpA (SFB74_26240): sn-glycerol-3-phosphate ABC transporter permease UgpA [K05814]
* ugpE (SFB74_26245): sn-glycerol 3-phosphate transport system permease protein [K05815]
* ugpC (SFB74_26250): sn-glycerol 3-phosphate transport system ATP-binding protein [K05816; EC 7.6.2.10]
* rbsD (SFB74_28720): D-ribose pyranase [K06726; EC 5.4.99.62]
* lptB (SFB74_03270): lipopolysaccharide export system ATP-binding protein [K06861; EC 7.5.2.5]
* lptF (SFB74_15740): lipopolysaccharide export system permease protein [K07091]
* SFB74_17340: amino acid ABC transporter substrate-binding protein [K09969]
* glnH (SFB74_21120): glutamine transport system substrate-binding protein [K10036]
* glnP (SFB74_21115): glutamine transport system permease protein [K10037]
* glnQ (SFB74_21110): glutamine transport system ATP-binding protein [K10038; EC 7.4.2.1]
* SFB74_02600: substrate-binding domain-containing protein [K10439]
* SFB74_08190: ABC transporter substrate-binding protein [K10439]
* xylF (SFB74_31420): D-xylose transport system substrate-binding protein [K10543]
* chvE (SFB74_05975): putative multiple sugar transport system substrate-binding protein [K10546]
* mmsB (SFB74_05985): putative multiple sugar transport system permease protein [K10547]
* mmsA (SFB74_05980): putative multiple sugar transport system ATP-binding protein [K10548; EC 7.5.2.-]
* lptG (SFB74_15735): lipopolysaccharide export system permease protein [K11720]
* urtA (SFB74_00965): urea transport system substrate-binding protein [K11959]
* urtA (SFB74_19060): urea transport system substrate-binding protein [K11959]
* urtA (SFB74_24995): urea transport system substrate-binding protein [K11959]
* urtB (SFB74_00960): urea transport system permease protein [K11960]
* urtB (SFB74_19055): urea transport system permease protein [K11960]
* urtB (SFB74_24990): urea transport system permease protein [K11960]
* urtC (SFB74_00955): urea transport system permease protein [K11961]
* urtC (SFB74_19050): urea transport system permease protein [K11961]
* urtC (SFB74_24985): urea transport system permease protein [K11961]
* urtD (SFB74_00950): urea transport system ATP-binding protein [K11962]
* urtD (SFB74_19045): urea transport system ATP-binding protein [K11962]
* urtD (SFB74_24980): urea transport system ATP-binding protein [K11962]
* urtE (SFB74_00945): urea transport system ATP-binding protein [K11963]
* urtE (SFB74_19040): urea transport system ATP-binding protein [K11963]
* urtE (SFB74_24975): urea transport system ATP-binding protein [K11963]
* gsiB (SFB74_15120): glutathione transport system substrate-binding protein [K13889]
* gsiD (SFB74_15110): glutathione transport system permease protein [K13891]
* tauA (SFB74_23410): taurine transport system substrate-binding protein [K15551]
* ntrB (SFB74_11970): nitrate/nitrite transport system permease protein [K15577]
* cydC (SFB74_20570): ATP-binding cassette, subfamily C, bacterial CydC [K16012]
* cydD (SFB74_20575): ATP-binding cassette, subfamily C, bacterial CydD [K16013]
* SFB74_02755: energy-coupling factor transporter transmembrane protein EcfT [K16783]
* SFB74_17495: ABC transporter permease [K23536]
* SFB74_30195: ABC transporter permease [K23536]
